A KEGG organism pathway
Organism: Pyramidobacter sp. YE332 (Prokaryotes > Bacteria > Synergistota > Pyramidobacter)
Genes are placed on KEGG's reference pathway by orthology. The organism may not use every step.

Reaction sequence 1:
1) Pantothenate => D-4'-Phosphopantothenate. ATP + Pantothenate <=> ADP + D-4'-Phosphopantothenate (R03018, EC 2.7.1.33). Catalysed by type III pantothenate kinase: RAH42_00330.
2) D-4'-Phosphopantothenate => (R)-4'-Phosphopantothenoyl-L-cysteine. CTP + D-4'-Phosphopantothenate + L-Cysteine <=> CMP + Diphosphate + (R)-4'-Phosphopantothenoyl-L-cysteine (R04231, EC 6.3.2.5). Catalysed by phosphopantothenoylcysteine decarboxylase / phosphopantothenate---cysteine ligase: coaBC (RAH42_00335).
3) (R)-4'-Phosphopantothenoyl-L-cysteine => Pantetheine 4'-phosphate. (R)-4'-Phosphopantothenoyl-L-cysteine <=> Pantetheine 4'-phosphate + CO2 (R03269, EC 4.1.1.36). Catalysed by phosphopantothenoylcysteine decarboxylase / phosphopantothenate---cysteine ligase: coaBC.
4) Pantetheine 4'-phosphate <=> Dephospho-CoA. ATP + Pantetheine 4'-phosphate <=> Diphosphate + Dephospho-CoA (R03035, EC 2.7.7.3). Catalysed by pantetheine-phosphate adenylyltransferase: coaD (RAH42_08215).
5) Dephospho-CoA => CoA. ATP + Dephospho-CoA <=> ADP + CoA (R00130, EC 2.7.1.24). Catalysed by dephospho-CoA kinase: coaE (RAH42_07785).

Further reactions:
  3-Methyl-2-oxobutanoic acid => 2-Dehydropantoate. 5,10-Methylenetetrahydrofolate + 3-Methyl-2-oxobutanoic acid + H2O <=> Tetrahydrofolate + 2-Dehydropantoate (R01226, EC 2.1.2.11). Catalysed by 3-methyl-2-oxobutanoate hydroxymethyltransferase: panB (RAH42_10310).
  2-Dehydropantoate <=> (R)-Pantoate. (R)-Pantoate + NADP+ <=> 2-Dehydropantoate + NADPH + H+ (R02472, EC 1.1.1.169). Catalysed by 2-dehydropantoate 2-reductase: RAH42_02910, RAH42_10300.
  Pantetheine 4'-phosphate <=> Dephospho-CoA. Dephospho-CoA + H2O <=> Pantetheine 4'-phosphate + AMP (R03036, EC 3.6.1.9). Catalysed by nucleoside triphosphate diphosphatase: mazG (RAH42_07660).
  CoA + Apo-[acyl-carrier protein] => Acyl-carrier protein + Adenosine 3',5'-bisphosphate. CoA + Apo-[acyl-carrier protein] <=> Adenosine 3',5'-bisphosphate + Acyl-carrier protein (R01625, EC 2.7.8.7). Catalysed by holo-[acyl-carrier protein] synthase: acpS (RAH42_08100).
  (R)-2,3-Dihydroxy-3-methylbutanoate => 3-Methyl-2-oxobutanoic acid. (R)-2,3-Dihydroxy-3-methylbutanoate <=> 3-Methyl-2-oxobutanoic acid + H2O (R04441, EC 4.2.1.9). Catalysed by dihydroxy-acid dehydratase: ilvD (RAH42_03705).
  5,6-Dihydrouracil => 3-Ureidopropionate. 5,6-Dihydrouracil + H2O <=> 3-Ureidopropionate (R02269, EC 3.5.2.2). Catalysed by dihydropyrimidinase: RAH42_01875.
  3-Ureidopropionate => beta-Alanine. 3-Ureidopropionate + H2O <=> beta-Alanine + CO2 + Ammonia (R00905, EC 3.5.1.6). Catalysed by beta-ureidopropionase / N-carbamoyl-L-amino-acid hydrolase: RAH42_02770.
  Pantetheine => Pantetheine 4'-phosphate. ATP + Pantetheine <=> ADP + Pantetheine 4'-phosphate (R02971, EC 2.7.1.33). Catalysed by type III pantothenate kinase: RAH42_00330.
  N-((R)-Pantothenoyl)-L-cysteine => (R)-4'-Phosphopantothenoyl-L-cysteine. ATP + N-((R)-Pantothenoyl)-L-cysteine <=> ADP + (R)-4'-Phosphopantothenoyl-L-cysteine (R04391, EC 2.7.1.33). Catalysed by type III pantothenate kinase: RAH42_00330.

This pathway is Pantothenate and CoA biosynthesis - Pyramidobacter sp. YE332.
KEGG pathway pyy00770
Class: Metabolism > Metabolism of cofactors and vitamins

Modules complete in this genome:
  Coenzyme A biosynthesis, pantothenate => CoA (M00120)
